Organism: Asparagus officinalis
Source: MapMan bin assignment (PLAZA 5.0)

Acyltransferase (1):
evm.TU.AsparagusV1_03.3076.V1.1

MapMan bin: Phytohormone action > brassinosteroid > conjugation and degradation
Identifier: 11.3.3
Parent bin: Phytohormone action > brassinosteroid
Child terms with annotated genes: Phytohormone action > brassinosteroid > conjugation and degradation > brassinosteroid acyltransferase (PIZZA) (1)
